A KEGG organism pathway
Organism: Moniliophthora perniciosa (Eukaryotes > Fungi > Basidiomycetes > Agaricomycetes)
Genes are placed on KEGG's reference pathway by orthology. The organism may not use every step.

## Reaction sequence 1 (genes listed for only part of it)
1. Ammonia => Carbamoyl phosphate. Reaction R00149. No gene is listed for this step.
2. Carbamoyl phosphate + L-Ornithine => L-Citrulline. Carbamoyl phosphate + L-Ornithine <=> Orthophosphate + L-Citrulline (R01398, EC 2.1.3.3). Catalysed by ornithine carbamoyltransferase: MPER_05221.
3. L-Citrulline + L-Aspartate => N-(L-Arginino)succinate. ATP + L-Citrulline + L-Aspartate <=> AMP + Diphosphate + N-(L-Arginino)succinate (R01954, EC 6.3.4.5). Catalysed by argininosuccinate synthase: MPER_08828.
4. N-(L-Arginino)succinate => L-Arginine + Fumarate. Reaction R01086. No gene is listed for this step.
5. L-Arginine => L-Ornithine + Urea. L-Arginine + H2O <=> L-Ornithine + Urea (R00551, EC 3.5.3.1). Catalysed by arginase: MPER_06441.

## Further reactions
* L-Glutamate => N-Acetyl-L-glutamate. Acetyl-CoA + L-Glutamate <=> CoA + N-Acetyl-L-glutamate (R00259, EC 2.3.1.1). Catalysed by amino-acid N-acetyltransferase: MPER_11843.
* Ammonia => L-Glutamine. ATP + L-Glutamate + Ammonia <=> ADP + Orthophosphate + L-Glutamine (R00253, EC 6.3.1.2). Catalysed by glutamine synthetase: MPER_11339.
* L-Glutamate <=> Ammonia. L-Glutamate + NAD+ + H2O <=> 2-Oxoglutarate + Ammonia + NADH + H+ (R00243, EC 1.4.1.2). Catalysed by glutamate dehydrogenase: MPER_03452.
* L-Glutamate <=> Ammonia. L-Glutamate + NADP+ + H2O <=> 2-Oxoglutarate + Ammonia + NADPH + H+ (R00248, EC 1.4.1.4). Catalysed by glutamate dehydrogenase (NADP+): MPER_04103.

This pathway is Arginine biosynthesis - Moniliophthora perniciosa.
KEGG pathway mpr00220
Class: Metabolism > Amino acid metabolism
